# Tryptophan metabolism - Bacillus velezensis YAU B9601-Y2
KEGG pathway bqy00380
Organism: Bacillus velezensis YAU B9601-Y2 (Prokaryotes > Bacteria > Bacilli > Bacillus)
The steps and any description are KEGG's general ones. This genome's genes are matched to them by orthology.
Class: Metabolism > Amino acid metabolism

Reactions:
* 3-Hydroxyanthranilate => Cinnavalininate. 2 3-Hydroxyanthranilate + 4 Oxygen <=> Cinnavalininate + 2 Superoxide + 2 Hydrogen peroxide + 2 H+ (R02670, EC 1.11.1.6). Catalysed by catalase: katA (MUS_0911), katX (MUS_4269), katE (MUS_4302).
* Indole-3-acetaldehyde => Indole-3-acetate. Indole-3-acetaldehyde + NAD+ + H2O <=> Indole-3-acetate + NADH + H+ (R02678, EC 1.2.1.3). Catalysed by aldehyde dehydrogenase (NAD+): dhaS (MUS_2280), ywdH (MUS_3240), aldX (MUS_4381).
* 2-Oxoadipate => Glutaryl-CoA. 2-Oxoadipate + CoA + NAD+ <=> Glutaryl-CoA + CO2 + NADH + H+ (R01933, EC 1.2.1.-). Catalysed by dihydrolipoyl dehydrogenase: acoL (MUS_0838), pdhD (MUS_1556), bfmBC (MUS_2696); 2-oxoglutarate dehydrogenase E2 component (dihydrolipoamide succinyltransferase): odhB (MUS_2286).
* Acetoacetyl-CoA => Acetyl-CoA. 2 Acetyl-CoA <=> CoA + Acetoacetyl-CoA (R00238, EC 2.3.1.9). Catalysed by acetyl-CoA C-acetyltransferase: yhfS (MUS_1086), mmgA (MUS_2707).
* 5-Hydroxyindoleacetaldehyde => 5-Hydroxyindoleacetate. 5-Hydroxyindoleacetaldehyde + NAD+ + H2O <=> 5-Hydroxyindoleacetate + H+ + NADH (R04903, EC 1.2.1.3). Catalysed by aldehyde dehydrogenase (NAD+): dhaS, ywdH, aldX.
* Melatonin => 6-Hydroxymelatonin. Melatonin + [Reduced NADPH---hemoprotein reductase] + Oxygen <=> 6-Hydroxymelatonin + [Oxidized NADPH---hemoprotein reductase] + H2O (R03629, EC 1.14.14.1). Catalysed by cytochrome P450 / NADPH-cytochrome P450 reductase: yetO (MUS_0726), yrhJ (MUS_2901).

Compounds on the reference map, across all species:
Acetyl-CoA; L-Tryptophan; Anthranilate; 2-Oxoadipate; L-Kynurenine; Indolepyruvate; Acetoacetyl-CoA; Tryptamine; Indole; Glutaryl-CoA; 3-Hydroxyanthranilate; Indole-3-acetaldehyde; 5-Hydroxy-L-tryptophan; Serotonin; Crotonoyl-CoA; Indole-3-acetate; Indole-3-ethanol; N-Acetylserotonin; 7,8-Dihydroxykynurenate; (S)-3-Hydroxybutanoyl-CoA; 7,8-Dihydro-7,8-dihydroxykynurenate; 4-(2-Aminophenyl)-2,4-dioxobutanoate; Melatonin; 4-Hydroxy-2-quinolinecarboxylic acid; 2-Aminophenol; 2-Aminophenoxazin-3-one; N-Acetylisatin; 2-Aminomuconate; N-Acetylindoxyl; Xanthurenic acid; (Indol-3-yl)acetamide; L-Formylkynurenine; 2,3-Dihydroxyindole; Indole-3-acetaldehyde oxime; 3-Indoleacetonitrile; 3-Hydroxy-L-kynurenine; (Indol-3-yl)glycolaldehyde; gamma-Oxalocrotonate; 2-Formylaminobenzaldehyde; Quinolinate; 2-Aminomuconate semialdehyde; 2-Amino-3-carboxymuconate semialdehyde; 5-Hydroxyindoleacetaldehyde; 5-Hydroxyindoleacetate; 3-Hydroxykynurenamine; 4,8-Dihydroxyquinoline; 5-Hydroxykynurenamine; 4,6-Dihydroxyquinoline; Cinnavalininate; 5-(3'-Carboxy-3'-oxopropenyl)-4,6-dihydroxypicolinate; Formyl-N-acetyl-5-methoxykynurenamine; 6-Hydroxymelatonin; 3-Methylindolepyruvate; 4-(2-Amino-3-hydroxyphenyl)-2,4-dioxobutanoate; 5-Hydroxyindolepyruvate; Formyl-5-hydroxykynurenamine; 5-Hydroxy-N-formylkynurenine; 5-Hydroxykynurenine; 4-(2-Amino-5-hydroxyphenyl)-2,4-dioxobutanoate; Formylanthranilate; 5-(2'-Formylethyl)-4,6-dihydroxypicolinate; 5-(2'-Carboxyethyl)-4,6-dihydroxypicolinate; 5-(3'-Carboxy-3'-oxopropyl)-4,6-dihydroxypicolinate; Indoxyl; 5-Methoxytryptamine; 5-Methoxyindoleacetate; 6-Hydroxykynurenate; 8-Methoxykynurenate; 3-Methoxyanthranilate; 5-Hydroxyindoleacetylglycine; 3-Methyldioxyindole; 2-Formaminobenzoylacetate; Glucobrassicin; N-Methylserotonin; N-Methyltryptamine; Skatole; Picolinic acid; Indolylmethylthiohydroximate; Indolylmethyl-desulfoglucosinolate; S-(Indolylmethylthiohydroximoyl)-L-cysteine; N-Hydroxyl-tryptamine; (R)-(Indol-3-yl)lactate; 2-Oxoindole-3-acetate; Didemethylasterriquinone D

Related pathways:
* Glycolysis / Gluconeogenesis; Benzoate degradation; Phenylalanine, tyrosine and tryptophan biosynthesis; Aminobenzoate degradation; Nicotinate and nicotinamide metabolism
